A KEGG organism pathway
Organism: Tahibacter amnicola (Prokaryotes > Bacteria > other Gammaproteobacteria > Tahibacter)
Genes are placed on KEGG's reference pathway by orthology. The organism may not use every step.

[Interactions and regulation (reference wiring, genes placed by orthology)]
N4264_10390 [ACSL] is linked to N4264_01550 [rpfC] via cis-11-Methyl-2-dodecenoic acid.
crp/N4264_13130 [crp] induces expression of N4264_09960 [zur].

[Genes]
cqsA (N4264_18395): quorum-sensing autoinducer CAI-1 synthase [K10915; EC 2.3.-.-]
hfq (N4264_09345): RNA chaperone Hfq [K03666]
trpE (N4264_12340): anthranilate synthase component I [K01657; EC 4.1.3.27]
N4264_12345: aminodeoxychorismate/anthranilate synthase component II [K01658; EC 4.1.3.27]
N4264_24345: gamma-glutamyl-gamma-aminobutyrate hydrolase family protein [K01658; EC 4.1.3.27]
N4264_21885: 3-deoxy-7-phosphoheptulonate synthase class II [K01626; EC 2.5.1.54]
N4264_04255: response regulator [K07667]
N4264_17300: hypothetical protein [K20274]
N4264_10390: long-chain-fatty-acid--CoA ligase [K01897; EC 6.2.1.3]
N4264_01550: response regulator [K10715; EC 2.7.13.3]
crp (N4264_04195): cAMP-activated global transcriptional regulator CRP [K10914]
N4264_13130: Crp/Fnr family transcriptional regulator [K10914]
N4264_09960: transcriptional repressor [K09823]
ribD (N4264_24020): bifunctional diaminohydroxyphosphoribosylaminopyrimidine deaminase/5-amino-6-(5-phosphoribosylamino)uracil reductase RibD [K11752; EC 3.5.4.26, 1.1.1.193]
N4264_00675: peptide ABC transporter substrate-binding protein [K15580]
N4264_00680: ABC transporter permease subunit [K15581]
N4264_02205: ABC transporter permease [K15582]
yidC (N4264_01905): membrane protein insertase YidC [K03217]
N4264_22440: S8 family serine peptidase [K14645; EC 3.4.21.-]
secE (N4264_22095): preprotein translocase subunit SecE [K03073]
secG (N4264_08865): preprotein translocase subunit SecG [K03075]
secY (N4264_21930): preprotein translocase subunit SecY [K03076]
yajC (N4264_21375): preprotein translocase subunit YajC [K03210]
secA (N4264_23705): preprotein translocase subunit SecA [K03070; EC 7.4.2.8]
ftsY (N4264_22555): signal recognition particle-docking protein FtsY [K03110]
secB (N4264_02680): protein-export chaperone SecB [K03071]
ffh (N4264_08140): signal recognition particle protein [K03106; EC 3.6.5.4]
N4264_09595: phospholipase C, phosphocholine-specific [K01114; EC 3.1.4.3]

This pathway is Quorum sensing - Tahibacter amnicola.
KEGG pathway tamn02024
Class: Cellular Processes > Cellular community - prokaryotes
